MapMan bin: Phytohormone action > abscisic acid > biosynthesis > neoxanthin cleavage protein
Species: Brachypodium distachyon
Database: MapMan bin assignment (PLAZA 5.0)
Identifier: 11.1.1.4
Parent bin: Phytohormone action > abscisic acid > biosynthesis

Genes assigned to this bin (3):
- LOC100835478 (9-cis-epoxycarotenoid dioxygenase NCED5, chloroplastic)
- LOC100836107 (9-cis-epoxycarotenoid dioxygenase NCED4, chloroplastic)
- LOC100822305 (9-cis-epoxycarotenoid dioxygenase NCED3, chloroplastic)
